Organism: Paremcibacter congregatus. Proteins placed by automatic annotation (unreviewed entries).

Sub-pathway: (S)-dihydroorotate from bicarbonate
Step 1 of 3: carbamoyl-phosphate synthase (glutamine-hydrolyzing) (EC 6.3.5.5); glutaminase (EC 3.5.1.2). Genes: carA (CRD36_09050, A0A2G4YRB3)
  hydrogencarbonate + L-glutamine + 2 ATP + H2O = carbamoyl phosphate + L-glutamate + 2 ADP + phosphate + 2 H(+) [RHEA:18633]
  L-glutamine + H2O = L-glutamate + NH4(+) [RHEA:15889]
Step 1 of 3: carbamoyl-phosphate synthase (glutamine-hydrolyzing) (EC 6.3.5.5); carbamoyl-phosphate synthase (ammonia) (EC 6.3.4.16). Genes: carB (CRD36_09055, A0A2G4YR98)
  hydrogencarbonate + L-glutamine + 2 ATP + H2O = carbamoyl phosphate + L-glutamate + 2 ADP + phosphate + 2 H(+) [RHEA:18633]
  hydrogencarbonate + NH4(+) + 2 ATP = carbamoyl phosphate + 2 ADP + phosphate + 2 H(+) [RHEA:18029]
Step 2 of 3: aspartate carbamoyltransferase (EC 2.1.3.2). Genes: pyrB (CRD36_14775, A0A2G4YMU8)
  carbamoyl phosphate + L-aspartate = N-carbamoyl-L-aspartate + phosphate + H(+) [RHEA:20013]

Sub-pathway: orotate from (S)-dihydroorotate (quinone route)
Step 1 of 1: dihydroorotate dehydrogenase (quinone) (EC 1.3.5.2). Genes: pyrD (CRD36_04925, A0A2G4YUQ7)
  (S)-dihydroorotate + a quinone = orotate + a quinol [RHEA:30187]

Sub-pathway: UMP from orotate
Step 1 of 2: orotate phosphoribosyltransferase (EC 2.4.2.10). Genes: pyrE (CRD36_15760, A0A2G4YNQ2)
  orotidine 5'-phosphate + diphosphate = orotate + 5-phospho-alpha-D-ribose 1-diphosphate [RHEA:10380]
Step 2 of 2: orotidine-5'-phosphate decarboxylase (EC 4.1.1.23). Genes: pyrF (CRD36_14125, A0A2G4YNV9)
  orotidine 5'-phosphate + H(+) = UMP + CO2 [RHEA:11596]

Not placed at a step:
Other members. Genes: CRD36_18040 (A0A2G4YMA1)

Pathway: UMP biosynthesis via de novo pathway (pyrimidine metabolism) in Paremcibacter congregatus.
